A KEGG organism pathway
Organism: Sturnus vulgaris (common starling) (Eukaryotes > Animals > Birds > Passeriformes)
Genes are placed on KEGG's reference pathway by orthology. The organism may not use every step.

Genes:
  DPP4 (106855895): dipeptidyl peptidase 4 [K01278; EC 3.4.14.5]
  EGFR (106860008): epidermal growth factor receptor [K04361; EC 2.7.10.1]
  106849593: claudin-19-like isoform X1 [K06087]
  CLDN18 (106849718): claudin-18 isoform X1 [K06087]
  CLDN12 (106852803): claudin-12 [K06087]
  CLDN2 (106853779): claudin-2 [K06087]
  CLDN22 (106855644): claudin-22-like [K06087]
  CLDN14 (106855732): claudin-14 [K06087]
  CLDN10 (106856185): claudin-10 isoform X1 [K06087]
  106856250: claudin-4-like [K06087]
  106856251: claudin-4-like [K06087]
  106856278: claudin-3-like [K06087]
  106856368: claudin-16-like [K06087]
  CLDN19 (106856379): claudin-19 [K06087]
  CLDN34 (106856813): claudin-34 [K06087]
  CLDN25 (106858146): putative claudin-25 [K06087]
  CLDN20 (106859045): claudin-20 [K06087]
  CLDN11 (106859633): claudin-11 [K06087]
  CLDN23 (106860423): claudin-23 [K06087]
  CLDN16 (106862521): claudin-16 [K06087]
  CLDN1 (106862527): claudin-1 [K06087]
  CLDN5 (106864847): claudin-5 [K06087]
  OCLN (106857034): occludin [K06088]
  HSPG2 (106860506): basement membrane-specific heparan sulfate proteoglycan core protein [K06255]
  CD9 (106855915): CD9 antigen [K06460]
  CD81 (106859800): CD81 antigen [K06508]
  LAMP1 (106858450): lysosomal-associated membrane protein 1/2 [K06528]
  LAMP2 (106859359): lysosomal-associated membrane protein 1/2 [K06528]
  TSG101 (106853200): tumor susceptibility gene 101 protein isoform X1 [K12183]
  CHMP4B (106853067): charged multivesicular body protein 4b [K12194]
  VPS4B (106850826): vacuolar protein sorting-associated protein 4B isoform X1 [K12196]
  VPS4A (106861281): vacuolar protein sorting-associated protein 4A [K12196]
  CHMP1A (106852035): charged multivesicular body protein 1a isoform X1 [K12197]
  CHMP1B (106860322): charged multivesicular body protein 1b [K12197]
  PDCD6IP (106860005): programmed cell death 6-interacting protein isoform X1 [K12200]
  SCARB1 (106859972): scavenger receptor class B, member 1 [K13885]
  SLC10A1 (106848951): solute carrier family 10 (sodium/bile acid cotransporter), member 1 [K14341]
  CHMP7 (106863434): charged multivesicular body protein 7 [K15053]
  IST1 (106861278): IST1 homolog isoform X1 [K19476]
  TGOLN2 (106862387): trans-Golgi network integral membrane protein [K27870]

The pathway described above: Virion - Hepatitis viruses - Sturnus vulgaris (common starling)
KEGG pathway svg03272
Class: Genetic Information Processing > Information processing in viruses
